Oceanobacillus_SEED_model (itsamit/GCM): Carbon fixation in photosynthetic organisms
Organism: Oceanobacillus sp. 143
3 reactions and 14 genes.
The model file names no subsystems; reactions are grouped by the subsystem or pathway that their identifiers have in BiGG, VMH, KEGG or MetaCyc, so a group may be only a fragment of its pathway.

- Sedoheptulose <-> Glycerone-phosphate + D-Erythrose4-phosphate in the cytosol_0. Sedoheptulose 1,7-bisphosphate D-glyceraldehyde-3-phosphate-lyase (EC 4.1.2.-, 4.1.2.13), encoded by fig|6666666.1000604.peg.5521 or fig|6666666.1000604.peg.5817.
- D-fructose-6-phosphate + Glyceraldehyde3-phosphate <-> D-Xylulose5-phosphate + D-Erythrose4-phosphate in the cytosol_0. D Fructose 6 phosphate D glyceraldehyde 3 phosphate glycolaldehyde transferase (EC 2.2.1.1), encoded by fig|6666666.1000604.peg.404 or fig|6666666.1000604.peg.406 or fig|6666666.1000604.peg.5597 or fig|6666666.1000604.peg.5596 or fig|6666666.1000604.peg.5586 or fig|6666666.1000604.peg.5588 or fig|6666666.1000604.peg.5587 or fig|6666666.1000604.peg.405 or fig|6666666.1000604.peg.407.
- H2O + Sedoheptulose -> Phosphate + Sedoheptulose7-phosphate in the cytosol_0. Sedoheptulose 1,7-bisphosphate 1-phosphohydrolase (EC 3.1.3.11, 3.1.3.37), encoded by fig|6666666.1000604.peg.809 or fig|6666666.1000604.peg.5322 or fig|6666666.1000604.peg.5585.

Genes: fig|6666666.1000604.peg.5521, fig|6666666.1000604.peg.5817, fig|6666666.1000604.peg.809, fig|6666666.1000604.peg.5322, fig|6666666.1000604.peg.5585, fig|6666666.1000604.peg.404, fig|6666666.1000604.peg.406, fig|6666666.1000604.peg.5597, fig|6666666.1000604.peg.5596, fig|6666666.1000604.peg.5586, fig|6666666.1000604.peg.5588, fig|6666666.1000604.peg.5587, fig|6666666.1000604.peg.405, fig|6666666.1000604.peg.407